Benzoate degradation in unclassified Lachnospiraceae (metagenomic species pangenome msp_1831)
Subsystem of Gut microbiome atlas model msp_1831, a genome-scale metabolic model of unclassified Lachnospiraceae (metagenomic species pangenome msp_1831). It holds 7 reactions.
The model file names no subsystems; reactions are grouped by the subsystem or pathway that their identifiers have in BiGG, VMH, KEGG or MetaCyc, so a group may be only a fragment of its pathway.

1. 4-hydroxybenzoate,NADH:oxygen oxidoreductase (3-hydroxylating), EC 1.14.13.2, 1.14.13.33
   NADPH + O2 + H+ + 4-Hydroxybenzoate -> H2O + NADP + Protocatechuate  (cytosol)

2. Protocatechuate:oxygen 3,4-oxidoreductase (decyclizing), EC 1.13.11.3
   O2 + Protocatechuate -> 2 H+ + 3-Carboxy-cis,cis-muconate  (cytosol)

3. 2-Carboxy-2,5-dihydro-5-oxofuran-2-acetate lyase (decyclizing), EC 5.5.1.2
   4-Carboxymuconolactone <-> H+ + 3-Carboxy-cis,cis-muconate  (cytosol)

4. 2-hydroxymuconic semi-aldehyde, EC 3.7.1.9
   H2O + 2-Hydroxymuconic semialdehyde -> Formate + H+ + Oxopent-4-enoate  (cytosol)

5. 4-Carboxymuconolactone carboxy-lyase, EC 4.1.1.44
   H+ + 4-Carboxymuconolactone <-> CO2 + 3-oxoadipate-enol-lactone  (cytosol)

6. 4-Carboxymethylbut-3-en-4-olide enol-lactonohydrolase, EC 3.1.1.24
   H2O + 3-oxoadipate-enol-lactone -> H+ + 3-Oxoadipate  (cytosol)

7. Succinyl-CoA:3-oxoadipate CoA-transferase, EC 2.8.3.6
   Succinyl-CoA + 3-Oxoadipate <-> Succinate + 3-Oxoadipyl-CoA  (cytosol)